One subsystem of EMBL GEMs Pseudoalteromonas byunsanensis JCM 12483, a genome-scale metabolic model of Pseudoalteromonas byunsanensis JCM 12483: 35 reactions and 26 genes.
The model file names no subsystems; reactions are grouped by the subsystem or pathway that their identifiers have in BiGG, VMH, KEGG or MetaCyc, so a group may be only a fragment of its pathway.

1. 3-deoxy -D-manno-octulosonic -acid 8-phosphate synthase, EC 2.5.1.55
   D-Arabinose 5-phosphate + H2O + Phosphoenolpyruvate -> 3-Deoxy-D-manno-octulosonate 8-phosphate + Phosphate  (cytosol)
   Genes: WP_070993190.1

2. 3-deoxy-manno-octulosonate-8-phosphatase, EC 3.1.3.45
   H2O + 3-Deoxy-D-manno-octulosonate 8-phosphate -> 3-Deoxy-D-manno-2-octulosonate + Phosphate  (cytosol)
   Genes: WP_070989718.1

3. 3-deoxy-manno-octulosonate cytidylyltransferase, EC 2.7.7.38
   CTP + 3-Deoxy-D-manno-2-octulosonate -> CMP-3-deoxy-D-manno-octulosonate + Diphosphate  (cytosol)
   Genes: WP_070990120.1

4. 3-deoxy-D-manno-octulosonic acid transferase, EC 2.4.99.12
   CMP-3-deoxy-D-manno-octulosonate + 2,3,2'3'-Tetrakis(beta-hydroxymyristoyl)-D-glucosaminyl-1,6-beta-D-glucosamine 1,4'-bisphosphate -> CMP + H+ + KDO-lipid IV(A)  (cytosol)
   Genes: WP_070991768.1

5. 3-deoxy-D-manno-octulosonic acid transferase, EC 2.4.99.13
   CMP-3-deoxy-D-manno-octulosonate + KDO-lipid IV(A) -> CMP + H+ + KDO(2)-lipid IV(A)  (cytosol)
   Genes: WP_070991768.1

6. Endotoxin Synthesis (lauroyl transferase), EC 2.3.1.241
   Dodecanoyl-ACP (n-C12:0ACP) + KDO(2)-lipid IV(A) -> Acyl carrier protein + KDO(2)-lipid IV(A) with laurate  (cytosol)
   Genes: WP_070991915.1

7. UDP-N-acetylglucosamine acyltransferase, EC 2.3.1.129
   (R)-3-Hydroxytetradecanoyl-[acyl-carrier protein] + UDP-N-acetyl-D-glucosamine <-> Acyl carrier protein + UDP-3-O-(3-hydroxytetradecanoyl)-N-acetylglucosamine  (cytosol)
   Genes: WP_070993100.1 or (WP_070985135.1 and WP_070993100.1)

8. UDP-3-O-acetylglucosamine deacetylase, EC 3.5.1.108
   H2O + UDP-3-O-(3-hydroxytetradecanoyl)-N-acetylglucosamine -> Acetate + UDP-3-O-(3-hydroxytetradecanoyl)-D-glucosamine  (cytosol)
   Genes: WP_070992028.1

9. UDP-3-O-(3-hydroxymyristoyl)glucosamine acyltransferase, EC 2.3.1.191
   (R)-3-Hydroxytetradecanoyl-[acyl-carrier protein] + UDP-3-O-(3-hydroxytetradecanoyl)-D-glucosamine -> Acyl carrier protein + H+ + UDP-2,3-bis(3-hydroxytetradecanoyl)glucosamine  (cytosol)
   Genes: WP_070993102.1

10. Lipid A disaccaride synthase, EC 2.4.1.182
   2,3-Bis(3-hydroxytetradecanoyl)-beta-D-glucosaminyl 1-phosphate + UDP-2,3-bis(3-hydroxytetradecanoyl)glucosamine -> H+ + Lipid A Disaccharide + UDP  (cytosol)
   Genes: WP_070993099.1

11. Tetraacyldisaccharide 4'kinase, EC 2.7.1.130
   ATP + Lipid A Disaccharide -> ADP + H+ + 2,3,2'3'-Tetrakis(beta-hydroxymyristoyl)-D-glucosaminyl-1,6-beta-D-glucosamine 1,4'-bisphosphate  (cytosol)
   Genes: WP_070990780.1

12. UDP-sugar hydrolase, EC 3.6.1.54
   H2O + UDP-2,3-bis(3-hydroxytetradecanoyl)glucosamine -> 2 H+ + 2,3-Bis(3-hydroxytetradecanoyl)-beta-D-glucosaminyl 1-phosphate + UMP  (cytosol)
   Genes: WP_070990678.1 or WP_070992422.1 or WP_070992888.1

13. Endotoxin Synthesis (myristoyl transferase), EC 2.3.1.243
   KDO(2)-lipid IV(A) with laurate + Myristoyl-ACP (n-C14:0ACP) -> Acyl carrier protein + KDO(2)-lipid (A)  (cytosol)

14. Heptosyltransferase I (LPS core synthesis), EC 2.4
   ADP-L-glycero-D-manno-heptose + KDO(2)-lipid (A) -> ADP + H+ + Heptosyl-kdo2-lipidA  (cytosol)

15. Heptosyltransferase II (LPS core synthesis), EC 2
   ADP-L-glycero-D-manno-heptose + Heptosyl-kdo2-lipidA -> ADP + H+ + Heptosyl-heptosyl-kdo2-lipidA  (cytosol)
   Genes: WP_070991257.1

16. Glucosyltransferase (LPS core synthesis) (glucosyl-(1->4Hep1)-heptosyl-(1->3)-heptosyl-(1->5)-kdo2-lipidA)
   Heptosyl-heptosyl-kdo2-lipidA + UDPglucose -> H+ + UDP + Glucosyl-heptosyl-heptosyl-kdo2-lipidA  (cytosol)

17. Heptosyltransferase (LPS core synthesis) (heptosyl-(1->3Hep2)-glucosyl-(1->4Hep1)-heptosyl-(1->3)-heptosyl-(1->5)-kdo2-lipidA)
   ADP-L-glycero-D-manno-heptose + Glucosyl-heptosyl-heptosyl-kdo2-lipidA -> ADP + H+ + Heptosyl-glucosyl-heptosyl-heptosyl-kdo2-lipidA  (cytosol)

18. Geobacter metallireucens modelified lipid A transport via ABC system (periplasm)
   ATP [cytosol] + H2O [cytosol] + Heptosyl-glucosyl-heptosyl-heptosyl-kdo2-lipidA [cytosol] -> ADP [cytosol] + H+ [cytosol] + Phosphate [cytosol] + Heptosyl-glucosyl-heptosyl-heptosyl-kdo2-lipidA [periplasm]
   Genes: WP_070990433.1

19. 4-amino-4-deoxy-L-arabinotransferase (LPS lipid A modification, periplasmic face of membrane))
   Undecaprenyl phosphate-4-amino-4-deoxy-L-arabinose + Heptosyl-glucosyl-heptosyl-heptosyl-kdo2-lipidA -> Undecaprenyl phosphate + 4-Amino-4-deoxy-L-arabinose modified core oligosaccharide lipid A (G. metallireducens, variant 1)  (periplasm)

20. G. metallireducens core lipid A transport via ABC system (periplasm to extracellular)
   ATP [cytosol] + H2O [cytosol] + 4-Amino-4-deoxy-L-arabinose modified core oligosaccharide lipid A (G. metallireducens, variant 1) [periplasm] -> ADP [cytosol] + H+ [cytosol] + Phosphate [cytosol] + 4-Amino-4-deoxy-L-arabinose modified core oligosaccharide lipid A (G. metallireducens, variant 1) [extracellular space]

21. Undecaprenyl phosphate transport (cytoplasm to periplasm)
   Undecaprenyl phosphate [periplasm] -> Undecaprenyl phosphate [cytosol]

22. Lipid A transport via ABC system (periplasm)
   ATP [cytosol] + H2O [cytosol] + KDO(2)-lipid (A) [cytosol] -> ADP [cytosol] + H+ [cytosol] + Phosphate [cytosol] + KDO(2)-lipid (A) [periplasm]
   Genes: WP_070990433.1 or WP_070990782.1

23. Lipid A transport via vector (periplasm to extracellular)
   KDO(2)-lipid (A) [periplasm] -> KDO(2)-lipid (A) [extracellular space]

24. Endotoxin Synthesis (palmitoleoyl ACP)
   Cis-hexadec-9-enoyl-[acyl-carrier protein] (n-C16:1) + KDO(2)-lipid IV(A) -> Acyl carrier protein + KDO(2)-lipid IV(A) with palmitoleoyl  (cytosol)
   Genes: WP_070991915.1

25. Endotoxin Synthesis (myristoyl transferase)
   KDO(2)-lipid IV(A) with palmitoleoyl + Myristoyl-ACP (n-C14:0ACP) -> Acyl carrier protein + Cold adapted KDO(2)-lipid (A)  (cytosol)

26. Lipid (cold) A transport via ABC system (periplasm)
   ATP [cytosol] + H2O [cytosol] + Cold adapted KDO(2)-lipid (A) [cytosol] -> ADP [cytosol] + H+ [cytosol] + Phosphate [cytosol] + Cold adapted KDO(2)-lipid (A) [periplasm]
   Genes: WP_070990782.1

27. Cold lipid A transport via vector (periplasm to extracellular)
   Cold adapted KDO(2)-lipid (A) [periplasm] -> Cold adapted KDO(2)-lipid (A) [extracellular space]

28. Sedoheptulose 7-phosphate isomerase, EC 5.3.1.28
   Sedoheptulose 7-phosphate -> D-Glycero-D-manno-heptose 7-phosphate  (cytosol)
   Genes: WP_070991455.1 or WP_070991766.1 or WP_070992086.1

29. D-glycero-D-manno-heptose 7-phosphate kinase
   ATP + D-Glycero-D-manno-heptose 7-phosphate -> ADP + D-Glycero-D-manno-heptose 1,7-bisphosphate + H+  (cytosol)
   Genes: WP_070991352.1 or WP_070991765.1

30. D-glycero-D-manno-heptose 1,7-bisphosphate phosphatase
   D-Glycero-D-manno-heptose 1,7-bisphosphate + H2O -> D-Glycero-D-manno-heptose 1-phosphate + Phosphate  (cytosol)
   Genes: WP_070990870.1 or WP_070991762.1

31. D-glycero-D-manno-hepose 1-phosphate adenyltransferase, EC 2.7.7.70
   ATP + D-Glycero-D-manno-heptose 1-phosphate + H+ -> ADP-D-glycero-D-manno-heptose + Diphosphate  (cytosol)
   Genes: WP_070991352.1 or WP_070991765.1

32. ADP-D-glycero-D-manno-heptose epimerase, EC 5.1.3.20
   ADP-D-glycero-D-manno-heptose -> ADP-L-glycero-D-manno-heptose  (cytosol)

33. UDP-glucuronate C-4'' decarboxylase, EC 1.1.1.305
   NAD+ + UDP-D-glucuronate -> CO2 + NADH + UDP-4-keto-pyranose  (cytosol)
   Genes: WP_070991786.1

34. UDP-4''-ketopentose:UDP-4-amino-4-deoxy-L-arabinose aminotransferase, EC 2.6.1.87
   L-Glutamate + UDP-4-keto-pyranose <-> 2-Oxoglutarate + Uridine 5''-diphospho-{beta}-4-deoxy-4-amino-L-arabinose  (cytosol)
   Genes: WP_070991373.1

35. Transport (cytoplasm to periplasm)
   Undecaprenyl phosphate-4-amino-4-deoxy-L-arabinose [cytosol] -> Undecaprenyl phosphate-4-amino-4-deoxy-L-arabinose [periplasm]

Subsystem: Lipopolysaccharide Biosynthesis / Recycling